Organism: Acinetobacter tjernbergiae DSM 14971 = CIP 107465. Proteins placed by automatic annotation (unreviewed entries).

Sub-pathway: menaquinol from 1,4-dihydroxy-2-naphthoate
Step 2 of 2: demethylmenaquinone methyltransferase (EC 2.1.1.163); 2-methoxy-6-polyprenyl-1,4-benzoquinol methylase (EC 2.1.1.201). Genes: ubiE (F990_01334, V2V5H2)
  a 2-demethylmenaquinol + S-adenosyl-L-methionine = a menaquinol + S-adenosyl-L-homocysteine + H(+) [RHEA:42640]
  a 2-methoxy-6-(all-trans-polyprenyl)benzene-1,4-diol + S-adenosyl-L-methionine = a 5-methoxy-2-methyl-3-(all-trans-polyprenyl)benzene-1,4-diol + S-adenosyl-L-homocysteine + H(+) [RHEA:28286]

Pathway: menaquinone biosynthesis (quinol/quinone metabolism) in Acinetobacter tjernbergiae DSM 14971 = CIP 107465.
